DUMP biosynthesis in Brevundimonas alba

Class: Pyrimidine metabolism. Proteins placed by automatic annotation (unreviewed entries).

Sub-pathway: dUMP from dCTP (dUTP route)
Step 2 of 2: dUTP diphosphatase (EC 3.6.1.23). Genes: dut (GGQ87_000957, A0A7X6BN88)
  dUTP + H2O = dUMP + diphosphate + H(+) [RHEA:10248]
